A KEGG organism pathway
Organism: Neophocaena asiaeorientalis asiaeorientalis (Yangtze finless porpoise) (Eukaryotes > Animals > Mammals > Artiodactyla)
The steps and any description are KEGG's general ones. This genome's genes are matched to them by orthology.

## Genes
112395427: heat shock 70 kDa protein 1-like [K03283]
HSPA8 (112396820): heat shock cognate 71 kDa protein [K03283]
HSPA6 (112403898): LOW QUALITY PROTEIN: heat shock 70 kDa protein 6 [K03283]
SNW1 (112394879): SNW domain-containing protein 1 [K06063]
PPIH (112399517): peptidyl-prolyl isomerase H (cyclophilin H) [K09567; EC 5.2.1.8]
PRPF19 (112401998): pre-mRNA-processing factor 19 [K10599; EC 2.3.2.27]
SNRPB (112398596): small nuclear ribonucleoprotein B and B' [K11086]
SNRPD1 (112408294): small nuclear ribonucleoprotein D1 [K11087]
SNRPD3 (112412201): small nuclear ribonucleoprotein D3 [K11088]
SNRPA (112415277): U1 small nuclear ribonucleoprotein A [K11091]
SNRPA1 (112398311): U2 small nuclear ribonucleoprotein A' [K11092]
SNRNP70 (112415389): U1 small nuclear ribonucleoprotein 70kDa [K11093]
SNRPB2 (112404651): U2 small nuclear ribonucleoprotein B'' [K11094]
SNRPC (112414061): U1 small nuclear ribonucleoprotein C [K11095]
SNRPD2 (112415457): small nuclear ribonucleoprotein D2 [K11096]
112398861: small nuclear ribonucleoprotein E [K11097]
SNRPE (112403601): small nuclear ribonucleoprotein E [K11097]
SNRPF (112405822): small nuclear ribonucleoprotein F [K11098]
SNRPG (112407192): small nuclear ribonucleoprotein G [K11099]
SART1 (112402467): U4/U6.U5 tri-snRNP-associated protein 1 [K11984]
LSM2 (112395448): U6 snRNA-associated Sm-like protein LSm2 [K12621]
LSM3 (112412001): U6 snRNA-associated Sm-like protein LSm3 [K12622]
LSM4 (112414928): U6 snRNA-associated Sm-like protein LSm4 [K12623]
LSM5 (112394384): U6 snRNA-associated Sm-like protein LSm5 [K12624]
LSM6 (112393762): U6 snRNA-associated Sm-like protein LSm6 [K12625]
LSM7 (112396437): LOW QUALITY PROTEIN: U6 snRNA-associated Sm-like protein LSm7 [K12626]
LSM8 (112408176): LSM8 homolog, U6 small nuclear RNA associated [K12627]
PRPF4 (112411489): U4/U6 small nuclear ribonucleoprotein PRP4 [K12662]
PPIL1 (112413927): peptidyl-prolyl cis-trans isomerase-like 1 [K12733; EC 5.2.1.8]
HNRNPA3 (112391515): heterogeneous nuclear ribonucleoprotein A3 isoform X1 [K12741]
HNRNPA1 (112394207): heterogeneous nuclear ribonucleoprotein A1 [K12741]
112398678: LOW QUALITY PROTEIN: heterogeneous nuclear ribonucleoprotein A1-like [K12741]
HNRNPA1L3 (112401310): heterogeneous nuclear ribonucleoprotein A1-like [K12741]
DDX46 (112404377): ATP-dependent RNA helicase DDX46/PRP5 [K12811; EC 5.6.2.7]
DDX39B (112395394): spliceosome RNA helicase DDX39B [K12812; EC 5.6.2.7]
DHX16 (112395419): pre-mRNA-splicing factor ATP-dependent RNA helicase DHX16 [K12813; EC 5.6.2.6]
DHX38 (112393431): pre-mRNA-splicing factor ATP-dependent RNA helicase DHX38/PRP16 [K12815; EC 5.6.2.6]
CDC40 (112396954): pre-mRNA-processing factor 17 [K12816]
PRPF18 (112395898): pre-mRNA-splicing factor 18 [K12817]
DHX8 (112410310): ATP-dependent RNA helicase DHX8/PRP22 [K12818; EC 5.6.2.6]
SLU7 (112403248): pre-mRNA-processing factor SLU7 [K12819]
DHX15 (112400026): pre-mRNA-splicing factor ATP-dependent RNA helicase DHX15/PRP43 [K12820; EC 5.6.2.6]
PRPF40A (112393609): pre-mRNA-processing factor 40 [K12821]
PRPF40B (112394145): pre-mRNA-processing factor 40 [K12821]
RBM25 (112394844): RNA-binding protein 25 [K12822]
DDX5 (112410271): ATP-dependent RNA helicase DDX5/DBP2 [K12823; EC 5.6.2.7]
TCERG1 (112404370): transcription elongation regulator 1 [K12824]
SF3A1 (112415148): splicing factor 3A subunit 1 [K12825]
SF3A2 (112396325): splicing factor 3A subunit 2 [K12826]
SF3A3 (112395581): splicing factor 3A subunit 3 [K12827]
SF3B1 (112407906): splicing factor 3B subunit 1 [K12828]
SF3B2 (112402244): splicing factor 3B subunit 2 [K12829]
SF3B3 (112393328): splicing factor 3B subunit 3 [K12830]
SF3B4 (112413778): splicing factor 3B subunit 4 [K12831]
SF3B5 (112401615): splicing factor 3B subunit 5 [K12832]
SF3B6 (112412742): pre-mRNA branch site protein p14 [K12833]
PHF5A (112394573): PHD finger-like domain-containing protein 5A [K12834]
DDX42 (112410239): ATP-dependent RNA helicase DDX42 [K12835; EC 5.6.2.7]
U2AF1L4 (112392293): splicing factor U2AF 35 kDa subunit [K12836]
U2AF1 (112408585): splicing factor U2AF 35 kDa subunit [K12836]
U2AF2 (112406436): splicing factor U2AF 65 kDa subunit [K12837]
PUF60 (112397049): poly(U)-binding-splicing factor PUF60 [K12838]
SMNDC1 (112406975): survival of motor neuron-related-splicing factor 30 [K12839]
RBM17 (112391125): splicing factor 45 [K12840]
CHERP (112414698): calcium homeostasis endoplasmic reticulum protein [K12841]
U2SURP (112415872): U2-associated protein SR140 [K12842]
PRPF3 (112413760): U4/U6 small nuclear ribonucleoprotein PRP3 [K12843]
112397904: U4/U6 small nuclear ribonucleoprotein PRP31 [K12844]
SNU13 (112394575): U4/U6 small nuclear ribonucleoprotein SNU13 [K12845]
SNRNP27 (112407191): U4/U6.U5 tri-snRNP-associated protein 3 [K12846]
USP39 (112399036): U4/U6.U5 tri-snRNP-associated protein 2 [K12847]
ZMAT2 (112404380): U4/U6.U5 tri-snRNP component SNU23 [K12848]
PRPF38A (112395892): pre-mRNA-splicing factor 38A [K12849]
PRPF38B (112397819): pre-mRNA-splicing factor 38B [K12850]
EFTUD2 (112410249): 116 kDa U5 small nuclear ribonucleoprotein component [K12852]
SNRNP200 (112398934): pre-mRNA-splicing helicase BRR2 [K12854; EC 5.6.2.6]
PRPF6 (112402990): pre-mRNA-processing factor 6 [K12855]
PRPF8 (112393387): pre-mRNA-processing factor 8 [K12856]
SNRNP40 (112414327): Prp8 binding protein [K12857]
DDX23 (112394235): ATP-dependent RNA helicase DDX23/PRP28 [K12858; EC 5.6.2.7]
TXNL4A (112406100): U5 snRNP protein, DIM1 family [K12859]
CDC5L (112413874): pre-mRNA-splicing factor CDC5/CEF1 [K12860]
BCAS2 (112412981): pre-mRNA-splicing factor SPF27 [K12861]
PLRG1 (112390721): pleiotropic regulator 1 [K12862]
CWC15 (112390330): protein CWC15 [K12863]
CTNNBL1 (112398523): beta-catenin-like protein 1 [K12864]
PQBP1 (112416010): polyglutamine-binding protein 1 [K12865]
WBP11 (112391888): WW domain-binding protein 11 [K12866]
XAB2 (112400301): pre-mRNA-splicing factor SYF1 [K12867]
112414307: pre-mRNA-splicing factor SYF2 [K12868]
SYF2 (112414420): pre-mRNA-splicing factor SYF2 [K12868]
CRNKL1 (112405351): crooked neck [K12869]
ISY1 (112411956): pre-mRNA-splicing factor ISY1 [K12870]
CCDC12 (112403782): coiled-coil domain-containing protein 12 [K12871]
RBM22 (112391108): pre-mRNA-splicing factor RBM22/SLT11 [K12872]
BUD31 (112400007): bud site selection protein 31 [K12873]
AQR (112391189): intron-binding protein aquarius [K12874]
ACIN1 (112397490): apoptotic chromatin condensation inducer in the nucleus isoform X1 [K12875]
RBM8A (112391358): RNA-binding protein 8A isoform X1 [K12876]
MAGOHB (112391814): protein mago nashi homolog 2 isoform X1 [K12877]
MAGOH (112395870): protein mago nashi homolog [K12877]
THOC1 (112408299): THO complex subunit 1 [K12878]
THOC2 (112401042): THO complex subunit 2 isoform X1 [K12879]
THOC3 (112397875): THO complex subunit 3 [K12880]
ALYREF (112410196): THO complex subunit 4 [K12881]
NCBP1 (112392610): nuclear cap-binding protein subunit 1 [K12882]
NCBP2 (112404251): nuclear cap-binding protein subunit 2 isoform X1 [K12883]
HNRNPC (112410600): heterogeneous nuclear ribonucleoprotein C1/C2 [K12884]
RBMX (112409779): heterogeneous nuclear ribonucleoprotein G [K12885]
HNRNPM (112400137): heterogeneous nuclear ribonucleoprotein M [K12887]
HNRNPU (112405810): heterogeneous nuclear ribonucleoprotein U [K12888]
SRSF1 (112408049): serine/arginine-rich splicing factor 1 isoform X1 [K12890]
SRSF2 (112410208): serine/arginine-rich splicing factor 2 [K12891]
SRSF3 (112413909): serine/arginine-rich splicing factor 3 [K12892]
SRSF5 (112396107): serine/arginine-rich splicing factor 5 isoform X1 [K12893]
SRSF6 (112400873): serine/arginine-rich splicing factor 6 [K12893]
SRSF4 (112414252): serine/arginine-rich splicing factor 4 [K12893]
SRSF7 (112405207): serine/arginine-rich splicing factor 7 isoform X1 [K12896]
TRA2A (112395298): transformer-2 protein [K12897]
TRA2B (112414891): transformer-2 protein [K12897]
SRSF10 (112414248): serine/arginine-rich splicing factor 10 [K12900]
EIF4A3 (112410468): eukaryotic initiation factor 4A-III [K13025; EC 5.6.2.7]
SF1 (112402114): splicing factor 1 [K13095]
FUS (112399306): RNA-binding protein FUS isoform X1 [K13098]
112392666: G patch domain and KOW motifs-containing protein [K13101]
GPKOW (112416000): G patch domain and KOW motifs-containing protein [K13101]
BUD13 (112404005): pre-mRNA-splicing factor CWC26 [K13106]
RBMX2 (112396073): RNA-binding motif protein, X-linked 2 [K13107]
SNIP1 (112395595): smad nuclear-interacting protein 1 [K13108]
THOC5 (112415127): THO complex subunit 5 homolog [K13174]
THOC6 (112409549): THO complex subunit 6 homolog isoform X1 [K13175]
THOC7 (112400620): THO complex subunit 7 homolog [K13176]
112390370: U1 spliceosomal RNA [K14276]
112410095: U1 spliceosomal RNA [K14276]
112397497: U2 spliceosomal RNA [K14277]
112402549: U2 spliceosomal RNA [K14277]
112404068: U2 spliceosomal RNA [K14277]
112396064: U6 spliceosomal RNA [K14280]
112412656: U6 spliceosomal RNA [K14280]
CASC3 (112399226): protein CASC3 [K14323]
SRSF9 (112397272): serine/arginine-rich splicing factor 9 [K21123]
CWC25 (112398051): pre-mRNA-splicing factor CWC25 [K28450]
YJU2 (112400202): splicing factor YJU2 [K28527]

Name of this pathway: Spliceosome - Neophocaena asiaeorientalis asiaeorientalis (Yangtze finless porpoise)
KEGG pathway nasi03040
Class: Genetic Information Processing > Transcription

After transcription, eukaryotic mRNA precursors contain protein-coding exons and noncoding introns. In the following splicing, introns are excised and exons are joined by a macromolecular complex, the spliceosome. The standard spliceosome is made up of five small nuclear ribonucleoproteins (snRNPs), U1, U2, U4, U5, and U6 snRNPs, and several spliceosome-associated proteins (SAPs). Spliceosomes are not a simple stable complex, but a dynamic family of particles that assemble on the mRNA precursor and help fold it into a conformation that allows transesterification to proceed. Various spliceosome forms (e.g. A-, B- and C-complexes) have been identified.
